AGORA2 Oxalobacter formigenes HOxBLS: Lysine metabolism
Organism: Oxalobacter formigenes HOxBLS
11 reactions and 11 genes.
Reactions are grouped by the subsystem they have in other AGORA2 strains.

1. 4-hydroxy-tetrahydrodipicolinate synthase
   L-Aspartate 4-semialdehyde + Pyruvate <-> 4-hydroxy-tetrahydrodipicolinate + H2O + H+  (cytoplasm)
   Genes: 556268.6.1730.peg

2. 4-hydroxy-tetrahydrodipicolinate reductase
   4-hydroxy-tetrahydrodipicolinate + H+ + NADH <-> H2O + NAD+ + 2,3,4,5-Tetrahydrodipicolinate  (cytoplasm)
   Genes: 556268.6.2469.peg

3. tetrahydrodipicolinate succinylase, EC 2.3.1.117
   H2O + Succinyl-CoA + 2,3,4,5-Tetrahydrodipicolinate -> CoA + N-Succinyl-2-L-amino-6-oxoheptanedioate  (cytoplasm)
   Genes: 556268.6.1502.peg
   MetaNetX MNXR5036

4. succinyldiaminopimelate transaminase, EC 2.6.1.17
   2-Oxoglutarate + N-Succinyl-LL-2,6-diaminoheptanedioate <-> L-glutamate + N-Succinyl-2-L-amino-6-oxoheptanedioate  (cytoplasm)
   Genes: 556268.6.1501_10.peg
   MetaNetX MNXR32377

5. N-acetyl-L,L-diaminopimelate deacetylase, EC 3.5.1.47
   H2O + N6-Acetyl-LL-2,6-diaminoheptanedioate <-> LL-2,6-Diaminoheptanedioate + Acetate  (cytoplasm)
   Genes: 556268.6.2643_17.peg
   MetaNetX MNXR6536

6. diaminopimelate epimerase, EC 5.1.1.7
   LL-2,6-Diaminoheptanedioate <-> meso-2,6-Diaminoheptanedioate  (cytoplasm)
   Genes: 556268.6.2348.peg
   MetaNetX MNXR1432

7. diaminopimelate decarboxylase, EC 4.1.1.20
   meso-2,6-Diaminoheptanedioate + H+ -> CO2 + L-lysine  (cytoplasm)
   Genes: 556268.6.peg.2526
   MetaNetX MNXR1430

8. lysine decarboxylase, EC 4.1.1.18
   H+ + L-lysine -> 1,5-Diaminopentane + CO2  (cytoplasm)
   Genes: 556268.6.peg.1487
   MetaNetX MNXR3346

9. dihydrodipicolinate synthase, EC 4.3.3.7
   L-Aspartate 4-semialdehyde + Pyruvate -> 2,3-Dihydrodipicolinate + 2 H2O + H+  (cytoplasm)
   Genes: 556268.6.peg.1730
   MetaNetX MNXR1557

10. dihydrodipicolinate reductase (NADPH), EC 1.3.1.26
   2,3-Dihydrodipicolinate + H+ + NADPH -> NADP+ + 2,3,4,5-Tetrahydrodipicolinate  (cytoplasm)
   Genes: 556268.6.peg.2469
   MetaNetX MNXR1556

11. succinyl-diaminopimelate desuccinylase, EC 3.5.1.18
   H2O + N-Succinyl-LL-2,6-diaminoheptanedioate -> LL-2,6-Diaminoheptanedioate + Succinate  (cytoplasm)
   Genes: 556268.6.1503.peg
   MetaNetX MNXR4792